MapMan bin: Solute transport > channels > chloride anion channel (VCCN)
Species: Panicum hallii
Database: MapMan bin assignment (PLAZA 5.0)
Identifier: 24.3.8
Parent bin: Solute transport > channels

Genes assigned to this bin (1):
- Pahal.9G640200
